Pathway: ECM-receptor interaction - Suncus etruscus (white-toothed pygmy shrew)
KEGG pathway setr04512
Organism: Suncus etruscus (white-toothed pygmy shrew) (Eukaryotes > Animals > Mammals > Eulipotyphla)
Derived from the reference map by orthology, which does not show that the pathway is active here.
Class: Environmental Information Processing > Signaling molecules and interaction

Interactions and regulation (reference wiring, genes placed by orthology):
* Key: -> activation, -| inhibition, => induced expression, =| repressed expression, --- binding, -+- dissociation, ..> indirect effect, -/- lost interaction, ... state change.
* COL1A1 group (COL1A1, COL1A2, COL2A1, COL4A5, COL4A3, COL4A4, COL4A2, COL4A1, COL6A5, COL6A3, COL6A2, COL6A1, COL9A2, COL9A3, 125997902 [COL6A], 125998218 [COL6A]) -> the complex of ITGB1 + ITGA1
* LAMC1 group (LAMC1, LAMB1, LAMA1, LAMA2, LAMA3, LAMA5, LAMA4, LAMB2, LAMB3, LAMC2, LAMC3) -> the complex of ITGB1 + ITGA1
* COL1A1 group -> the complex of ITGA2 + ITGB1
* LAMC1 group -> the complex of ITGA2 + ITGB1
* FN1 -> the complex of ITGA8 + ITGB1
* VTN -> the complex of ITGA8 + ITGB1
* TNXB group (TNXB, TNC, TNR, TNN) -> the complex of ITGA8 + ITGB1
* the complex of NPNT + FREM2 + FRAS1 -> the complex of ITGA8 + ITGB1
* VTN -> the complex of ITGAV + ITGB3
* FN1 -> the complex of ITGAV + ITGB3
* VWF -> the complex of ITGAV + ITGB3
* SPP1 -> the complex of ITGAV + ITGB3
* IBSP -> the complex of ITGAV + ITGB3
* DMP1 -> the complex of ITGAV + ITGB3
* MEPE -> the complex of ITGAV + ITGB3
* COL1A1 group -> CD44
* CD44 is linked to Hyaluronic acid via Hyaluronic acid
* FN1 -> CD44
* LAMC1 group -> CD44
* COL1A1 group -> SDC1/SDC4
* FN1 -> SDC1/SDC4
* CHAD -> the complex of ITGA2 + ITGB1
* LAMC1 group -> the complex of ITGA3 + ITGB1
* RELN -> the complex of ITGA3 + ITGB1
* THBS1 group (THBS1, THBS4, THBS3, THBS2, COMP) -> the complex of ITGA3 + ITGB1
* COL1A1 group -> the complex of ITGA3 + ITGB1
* TNXB group -> the complex of ITGA9 + ITGB1
* SPP1 -> the complex of ITGA9 + ITGB1
* COL1A1 group -> the complex of ITGA9 + ITGB1
* LAMC1 group -> the complex of ITGA9 + ITGB1
* TNXB group -> the complex of ITGAV + ITGB3
* THBS1 group -> the complex of ITGAV + ITGB3
* VTN -> the complex of ITGA2B + ITGB3
* FN1 -> the complex of ITGA2B + ITGB3
* VWF -> the complex of ITGA2B + ITGB3
* THBS1 group -> the complex of ITGA2B + ITGB3
* THBS1 group -> SDC1/SDC4
* TNXB group -> SDC1/SDC4
* LAMC1 group -> SV2C/SV2A/SV2B
* FN1 -> the complex of ITGA3 + ITGB1
* FN1 -> the complex of ITGA4 + ITGB1
* SPP1 -> the complex of ITGA4 + ITGB1
* COL1A1 group -> the complex of ITGA10 + ITGB1
* COL1A1 group -> the complex of ITGA11 + ITGB1
* FN1 -> the complex of ITGAV + ITGB1
* VTN -> the complex of ITGAV + ITGB5
* IBSP -> the complex of ITGAV + ITGB5
* SPP1 -> the complex of ITGAV + ITGB5
* FN1 -> the complex of ITGB6 + ITGAV
* THBS1 group -> 126022453 [CD36]/126022459 [CD36]
* VWF -> the complex of GP9 + GP1BB + GP1BA + GP5
* COL1A1 group -> GP6
* FN1 -> the complex of ITGA5 + ITGB1
* LAMC1 group -> the complex of ITGA6 + ITGB1
* SPP1 -> the complex of ITGAV + ITGB1
* VTN -> the complex of ITGAV + ITGB1
* DSPP -> the complex of ITGAV + ITGB1
* TNXB group -> the complex of ITGB6 + ITGAV
* COL1A1 group -> the complex of ITGB8 + ITGAV
* FN1 -> the complex of ITGB8 + ITGAV
* LAMC1 group -> the complex of ITGB8 + ITGAV
* DSPP -> the complex of ITGB6 + ITGAV
* LAMC1 group -> DAG1
* AGRN -> DAG1
* HSPG2 -> DAG1
* THBS1 group -> CD47/126010966 [CD47]
* LAMC1 group -> the complex of ITGA7 + ITGB1
* FN1 -> the complex of ITGA4 + ITGB7
* VTN -> the complex of ITGB8 + ITGAV
* LAMC1 group -> the complex of ITGB4 + ITGA6
* HMMR is linked to Hyaluronic acid via Hyaluronic acid

Genes:
* VWF (126006504): LOW QUALITY PROTEIN: von Willebrand factor [K03900]
* THBS4 (125997828): thrombospondin-4 [K04659]
* THBS3 (126020790): thrombospondin-3 [K04659]
* THBS2 (126024712): thrombospondin-2 [K04659]
* COMP (126030342): cartilage oligomeric matrix protein [K04659]
* LAMC1 (126014269): LOW QUALITY PROTEIN: laminin subunit gamma-1 [K05635]
* LAMB1 (126022799): laminin subunit beta-1 [K05636]
* LAMA1 (126004466): laminin subunit alpha-1 [K05637]
* LAMA2 (126005849): laminin subunit alpha-2 [K05637]
* FN1 (126023916): fibronectin [K05717]
* ITGB1 (126013943): integrin beta-1 [K05719]
* COL1A1 (126020533): collagen alpha-1(I) chain [K06236]
* COL1A2 (126024735): LOW QUALITY PROTEIN: collagen alpha-2(I) chain [K06236]
* COL4A5 (125999067): collagen alpha-5(IV) chain [K06237]
* COL4A3 (126001121): collagen alpha-3(IV) chain [K06237]
* COL4A4 (126001649): collagen alpha-4(IV) chain [K06237]
* COL4A2 (126015550): collagen alpha-2(IV) chain isoform X1 [K06237]
* COL4A1 (126015551): collagen alpha-1(IV) chain [K06237]
* 125997902: LOW QUALITY PROTEIN: collagen alpha-4(VI) chain-like [K06238]
* COL6A5 (125997903): collagen alpha-5(VI) chain [K06238]
* 125998218: collagen alpha-6(VI) chain-like [K06238]
* COL6A3 (126008557): collagen alpha-3(VI) chain [K06238]
* COL6A2 (126025667): collagen alpha-2(VI) chain [K06238]
* COL6A1 (126025689): collagen alpha-1(VI) chain [K06238]
* LAMA3 (126004489): laminin subunit alpha-3 [K06240]
* LAMA5 (126014167): laminin subunit alpha-5 [K06240]
* LAMA4 (126005910): laminin subunit alpha-4 [K06241]
* LAMB2 (126014007): laminin subunit beta-2 [K06243]
* LAMB3 (126004304): laminin subunit beta-3 [K06244]
* LAMC2 (126014268): laminin subunit gamma-2 [K06246]
* LAMC3 (126008537): laminin subunit gamma-3 [K06247]
* CHAD (126008603): chondroadherin [K06248]
* RELN (126022791): reelin [K06249; EC 3.4.21.-]
* SPP1 (126032076): osteopontin [K06250]
* VTN (126006454): vitronectin [K06251]
* TNXB (125996232): LOW QUALITY PROTEIN: tenascin-X [K06252]
* TNC (126009681): tenascin [K06252]
* TNR (126013352): tenascin-R isoform X1 [K06252]
* TNN (126014279): tenascin-N [K06252]
* IBSP (126032061): bone sialoprotein 2 [K06253]
* AGRN (126010907): agrin [K06254]
* HSPG2 (126011762): basement membrane-specific heparan sulfate proteoglycan core protein [K06255]
* CD44 (126017620): CD44 antigen [K06256]
* SDC1 (126024407): syndecan-1 [K06257]
* SV2C (126001483): MFS transporter, VNT family, synaptic vesicle glycoprotein 2 [K06258]
* SV2A (126011930): MFS transporter, VNT family, synaptic vesicle glycoprotein 2 [K06258]
* SV2B (126022404): MFS transporter, VNT family, synaptic vesicle glycoprotein 2 [K06258]
* 126022453: platelet glycoprotein 4 [K06259]
* 126022459: platelet glycoprotein 4-like [K06259]
* GP5 (126011857): platelet glycoprotein V [K06260]
* GP1BA (126026706): platelet glycoprotein Ib alpha chain [K06261]
* GP1BB (125995107): platelet glycoprotein Ib beta chain [K06262]
* GP9 (125997912): platelet glycoprotein IX [K06263]
* GP6 (126028019): platelet glycoprotein VI [K06264]
* DAG1 (126014025): dystroglycan 1 [K06265]
* 126010966: leukocyte surface antigen CD47-like [K06266]
* CD47 (126025974): leukocyte surface antigen CD47 isoform X1 [K06266]
* HMMR (126011894): hyaluronan mediated motility receptor [K06267]
* ITGA2B (126020216): LOW QUALITY PROTEIN: integrin alpha-IIb [K06476]
* ITGA1 (126000963): LOW QUALITY PROTEIN: integrin alpha-1 [K06480]
* ITGA2 (126001843): integrin alpha-2 [K06481]
* ITGA3 (126016471): integrin alpha-3 [K06482]
* ITGA4 (126008620): integrin alpha-4 [K06483]
* ITGA5 (126022672): integrin alpha-5 [K06484]
* ITGA6 (126009161): integrin alpha-6 [K06485]
* ITGAV (126008895): integrin alpha-V [K06487]
* ITGB3 (126020271): integrin beta-3 [K06493]
* ITGB4 (126001270): integrin beta-4 [K06525]
* ITGA7 (126022964): integrin alpha-7 isoform X1 [K06583]
* ITGA8 (126014205): LOW QUALITY PROTEIN: integrin alpha-8 [K06584]
* ITGA9 (125998190): integrin alpha-9 [K06585]
* ITGA10 (126020678): integrin alpha-10 isoform X1 [K06586]
* ITGA11 (126016077): integrin alpha-11 [K06587]
* ITGB5 (126026177): integrin beta-5 [K06588]
* ITGB6 (126009024): integrin beta-6 isoform X1 [K06589]
* ITGB7 (126022467): integrin beta-7 [K06590]
* ITGB8 (126025997): integrin beta-8 [K06591]
* NPNT (126027558): nephronectin [K06824]
* COL9A2 (126011402): collagen alpha-2(IX) chain [K08131]
* COL9A3 (126013935): collagen alpha-3(IX) chain [K08131]
* SDC4 (126017453): syndecan-4 [K16338]
* THBS1 (126024782): thrombospondin-1 [K16857]
* COL2A1 (126022325): collagen alpha-1(II) chain isoform X1 [K19719]
* DMP1 (126032217): dentin matrix acidic phosphoprotein 1 [K23328]
* FRAS1 (126032194): extracelluar matrix protein FRAS1 [K23379]
* FREM2 (126015939): FRAS1-related extracelluar matrix protein 1/2 [K23380]
* DSPP (126032216): dentin sialophosphoprotein [K23573]
* MEPE (126032218): matrix extracellular phosphoglycoprotein [K26442]
